# Bacterial secretion system - Bordetella bronchialis
KEGG pathway bbro03070
Organism: Bordetella bronchialis (Prokaryotes > Bacteria > Betaproteobacteria > Bordetella)
Derived from the reference map by orthology, which does not show that the pathway is active here.
Class: Environmental Information Processing > Membrane transport

Gram-negative bacteria secrete a wide range of proteins whose functions include biogenesis of organelles, such as pilli and flagella, nutrient acquisition, virulence, and efflux of drugs and other toxins. Six distinct secretion systems have been shown to mediate protein export through the inner and outer membranes of Gram-negative bacteria. These pathways are highly conserved throughout the Gram-negative bacterial species. In Gram-positive bacteria, secreted proteins are commonly translocated across the single membrane by the Sec pathway or the two-arginine (Tat) pathway.

## Genes
* BAU06_08720: general secretion pathway protein [K02454; EC 7.4.2.8]
* BAU06_25300: type II secretion system protein GspE [K02454; EC 7.4.2.8]
* BAU06_20350: preprotein translocase subunit SecA [K03070; EC 7.4.2.8]
* BAU06_02155: signal recognition particle protein [K03106; EC 3.6.5.4]
* BAU06_20105: EscN/YscN/HrcN family type III secretion system ATPase [K03224; EC 7.4.2.8]
